Minicystis-rosea (paromita98/RECONSTRUCTION-OF-GENOME-SCALE-METABOLIC-MODEL): long-chain fatty acid activation
Organism: Minicystis rosea
33 reactions and 2 genes.

reaction | equation | compartment | EC | gene rule | PMID
Butanoate:CoA ligase (AMP-forming) | ATP + CoA + Butyrate => H+ + AMP + PPi + Butyryl-CoA | cytosol | 6.2.1.3 | NZ_CP016211_1_3178765_3177107 or NZ_CP016211_1_8035428_8036978 | -
Palmitate:CoA ligase (AMP-forming) | ATP + CoA + Palmitate => H+ + AMP + PPi + Palmitoyl-CoA | cytosol | 6.2.1.3 | NZ_CP016211_1_3178765_3177107 or NZ_CP016211_1_8035428_8036978 | -
FACOAL140(ISO) | ATP + CoA + fa1 => AMP + PPi + fa1coa | cytosol | 6.2.1.3 | NZ_CP016211_1_3178765_3177107 or NZ_CP016211_1_8035428_8036978 | -
FACOAL150(anteiso) | ATP + CoA + fa4 => AMP + PPi + fa4coa | cytosol | 6.2.1.3 | NZ_CP016211_1_3178765_3177107 or NZ_CP016211_1_8035428_8036978 | -
FACOAL150(ISO) | ATP + CoA + fa3 => AMP + PPi + fa3coa | cytosol | 6.2.1.3 | NZ_CP016211_1_3178765_3177107 or NZ_CP016211_1_8035428_8036978 | -
FACOAL160(ISO) | ATP + CoA + fa6 => AMP + PPi + fa6coa | cytosol | 6.2.1.3 | NZ_CP016211_1_3178765_3177107 or NZ_CP016211_1_8035428_8036978 | -
FACOAL170(anteiso) | ATP + CoA + fa12 => AMP + PPi + fa12coa | cytosol | 6.2.1.3 | NZ_CP016211_1_3178765_3177107 or NZ_CP016211_1_8035428_8036978 | -
FACOAL170(ISO) | ATP + CoA + fa11 => AMP + PPi + fa11coa | cytosol | 6.2.1.3 | NZ_CP016211_1_3178765_3177107 or NZ_CP016211_1_8035428_8036978 | -
acyl-coenzyme A ligase | ATP + CoA + Myristic acid => H+ + AMP + PPi + Myristoyl-CoA | cytosol | 6.2.1.3 | NZ_CP016211_1_3178765_3177107 or NZ_CP016211_1_8035428_8036978 | -
fatty-acid-CoA ligase (decanoate transport via vectoral Co-A coupling) | ATP [cytosol] + CoA [cytosol] + H+ [extracellular space] + Decanoate [extracellular space] => 2 H+ [cytosol] + AMP [cytosol] + PPi [cytosol] + Decanoyl-CoA [cytosol] | several | 6.2.1.3 | NZ_CP016211_1_3178765_3177107 or NZ_CP016211_1_8035428_8036978 | -
fatty-acid-CoA ligase (dodecanoate transport via vectoral Co-A coupling) | ATP [cytosol] + CoA [cytosol] + H+ [extracellular space] + ddca [extracellular space] => 2 H+ [cytosol] + AMP [cytosol] + PPi [cytosol] + Lauroyl-CoA [cytosol] | several | 6.2.1.3 | NZ_CP016211_1_3178765_3177107 or NZ_CP016211_1_8035428_8036978 | -
fatty-acid-CoA ligase (tetradecanoate transport via vectoral Co-A coupling) | ATP [cytosol] + CoA [cytosol] + H+ [extracellular space] + Myristic acid [extracellular space] => 2 H+ [cytosol] + AMP [cytosol] + PPi [cytosol] + Myristoyl-CoA [cytosol] | several | 6.2.1.3 | NZ_CP016211_1_3178765_3177107 or NZ_CP016211_1_8035428_8036978 | -
fatty-acid-CoA ligase (tetradecenoate transport via vectoral Co-A coupling) | ATP [cytosol] + CoA [cytosol] + H+ [extracellular space] + tetradecenoate [extracellular space] => H+ [cytosol] + AMP [cytosol] + PPi [cytosol] + Tetradecenoyl-CoA [cytosol] | several | 6.2.1.3 | NZ_CP016211_1_3178765_3177107 or NZ_CP016211_1_8035428_8036978 | -
fatty-acid-CoA ligase (hexadecanoate transport via vectoral Co-A coupling) | ATP [cytosol] + CoA [cytosol] + H+ [extracellular space] + Palmitate [extracellular space] => 2 H+ [cytosol] + AMP [cytosol] + PPi [cytosol] + Palmitoyl-CoA [cytosol] | several | 6.2.1.3 | NZ_CP016211_1_3178765_3177107 or NZ_CP016211_1_8035428_8036978 | -
fatty-acid-CoA ligase (hexadecenoate transport via vectoral Co-A coupling) | ATP [cytosol] + CoA [cytosol] + H+ [extracellular space] + hexadecenoate [extracellular space] => H+ [cytosol] + AMP [cytosol] + PPi [cytosol] + Hexadecenoyl-CoA [cytosol] | several | 6.2.1.3 | NZ_CP016211_1_3178765_3177107 or NZ_CP016211_1_8035428_8036978 | -
fatty-acid-CoA ligase (octadecanoate transport via vectoral Co-A coupling) | ATP [cytosol] + CoA [cytosol] + H+ [extracellular space] + ocdca [extracellular space] => 2 H+ [cytosol] + AMP [cytosol] + PPi [cytosol] + strcoa [cytosol] | several | 6.2.1.3 | NZ_CP016211_1_3178765_3177107 or NZ_CP016211_1_8035428_8036978 | -
fatty-acid-CoA ligase (octadecenoate transport via vectoral Co-A coupling) | ATP [cytosol] + CoA [cytosol] + H+ [extracellular space] + octadecenoate [extracellular space] => H+ [cytosol] + AMP [cytosol] + PPi [cytosol] + Octadecenoyl-CoA [cytosol] | several | 6.2.1.3 | NZ_CP016211_1_3178765_3177107 or NZ_CP016211_1_8035428_8036978 | -
fatty-acid-CoA ligase (hexanoate transport via vectoral Co-A coupling) | ATP [cytosol] + CoA [cytosol] + H+ [extracellular space] + Hexanoate [extracellular space] => 2 H+ [cytosol] + AMP [cytosol] + PPi [cytosol] + Hexanoyl-CoA [cytosol] | several | 6.2.1.3 | NZ_CP016211_1_3178765_3177107 or NZ_CP016211_1_8035428_8036978 | -
fatty-acid-CoA ligase (octanoate transport via vectoral Co-A coupling) | ATP [cytosol] + CoA [cytosol] + H+ [extracellular space] + octanoate [extracellular space] => 2 H+ [cytosol] + AMP [cytosol] + PPi [cytosol] + Octanoyl-CoA [cytosol] | several | 6.2.1.3 | NZ_CP016211_1_3178765_3177107 or NZ_CP016211_1_8035428_8036978 | -
octanoyl-CoA ligase | ATP + CoA + octanoate => H+ + AMP + PPi + Octanoyl-CoA | cytosol | 6.2.1.3 | NZ_CP016211_1_3178765_3177107 or NZ_CP016211_1_8035428_8036978 | -
fatty-acid--CoA ligase (octadecynoate) | ATP + CoA + octadecynoate => AMP + PPi + Octadecynoyl-CoA | cytosol | 6.2.1.3 | NZ_CP016211_1_3178765_3177107 or NZ_CP016211_1_8035428_8036978 | -
acyl-coenzyme A ligase | ATP + CoA + ocdca => H+ + AMP + PPi + strcoa | cytosol | 6.2.1.3 | NZ_CP016211_1_3178765_3177107 or NZ_CP016211_1_8035428_8036978 | -
acyl-coenzyme A ligase | ATP + CoA + ddca => H+ + AMP + PPi + Lauroyl-CoA | cytosol | 6.2.1.3 | NZ_CP016211_1_3178765_3177107 or NZ_CP016211_1_8035428_8036978 | -
fatty-acid--CoA ligase (decanoate), peroxisomal | ATP + CoA + Decanoate => H+ + AMP + PPi + Decanoyl-CoA | cytosol | 6.2.1.3 | NZ_CP016211_1_3178765_3177107 or NZ_CP016211_1_8035428_8036978 | -
fatty-acid--CoA ligase (Iso-C16:1) | ATP + CoA + Fatty acid (Iso-C16:1) <=> H+ + AMP + PPi + Iso-C16:1 CoA | cytosol | 6.2.1.3 | NZ_CP016211_1_3178765_3177107 or NZ_CP016211_1_8035428_8036978 | -
fatty-acid--CoA ligase (anteiso-C17:1) | ATP + CoA + Fatty acid (Anteiso-C17:1) <=> H+ + AMP + PPi + Anteiso-C17:1 CoA | cytosol | 6.2.1.3 | NZ_CP016211_1_3178765_3177107 or NZ_CP016211_1_8035428_8036978 | -
fatty-acid--CoA ligase (Iso-C17:1) | ATP + CoA + Fatty acid (Iso-C17:1) <=> H+ + AMP + PPi + Iso-C17:1 CoA | cytosol | 6.2.1.3 | NZ_CP016211_1_3178765_3177107 or NZ_CP016211_1_8035428_8036978 | -
fatty-acid--CoA ligase (Iso-C14:0) | ATP + CoA + fa1 => AMP + PPi + Iso-C14:0 CoA | cytosol | 6.2.1.3 | NZ_CP016211_1_3178765_3177107 or NZ_CP016211_1_8035428_8036978 | -
fatty-acid--CoA ligase (anteiso-C15:0) | ATP + CoA + fa4 => AMP + PPi + Anteiso-C15:0 CoA | cytosol | 6.2.1.3 | NZ_CP016211_1_3178765_3177107 or NZ_CP016211_1_8035428_8036978 | -
fatty-acid--CoA ligase (Iso-C15:0) | ATP + CoA + fa3 => AMP + PPi + Iso-C15:0 CoA | cytosol | 6.2.1.3 | NZ_CP016211_1_3178765_3177107 or NZ_CP016211_1_8035428_8036978 | -
fatty-acid--CoA ligase (Iso-C16:0) | ATP + CoA + fa6 => AMP + PPi + Iso-C16:0 CoA | cytosol | 6.2.1.3 | NZ_CP016211_1_3178765_3177107 or NZ_CP016211_1_8035428_8036978 | -
fatty-acid--CoA ligase (Iso-C17:0) | ATP + CoA + fa11 => AMP + PPi + Iso-C17:0 CoA | cytosol | 6.2.1.3 | NZ_CP016211_1_3178765_3177107 or NZ_CP016211_1_8035428_8036978 | -
acyl coa transferase (c18:1(c9)) | ATP + CoA + Oleate => H+ + AMP + PPi + cis-octadec-9-enoyl-coa | cytosol | 6.2.1.3 | NZ_CP016211_1_3178765_3177107 or NZ_CP016211_1_8035428_8036978 | -

Genes: NZ_CP016211_1_3178765_3177107, NZ_CP016211_1_8035428_8036978